Organism: Phyllostachys edulis
Source: MapMan bin assignment (PLAZA 5.0)

Genes assigned to this bin (2):
- PH02Gene19364
- PH02Gene30368

MapMan bin: RNA biosynthesis > organelle machinery > RNA polymerase activities > plastid-encoded RNA polymerase (PEP) complex > essential co-factor components > component PAP10/TrxZ
Identifier: 15.6.1.2.2.10
Parent bin: RNA biosynthesis > organelle machinery > RNA polymerase activities > plastid-encoded RNA polymerase (PEP) complex > essential co-factor components
